A KEGG organism pathway
Organism: Segniliparus rotundus (Prokaryotes > Bacteria > Actinomycetota > Segniliparus)
Derived from the reference map by orthology, which does not show that the pathway is active here.

Reaction sequence 1:
Step 1: UDP => dUDP. dUDP + Thioredoxin disulfide + H2O <=> Thioredoxin + UDP (R02018, EC 1.17.4.1). Catalysed by ribonucleoside-diphosphate reductase alpha chain: Srot_1286; ribonucleoside-diphosphate reductase beta chain: Srot_1287.
Step 2: dUDP <=> dUTP. ATP + dUDP <=> ADP + dUTP (R02331, EC 2.7.4.6). Catalysed by nucleoside-diphosphate kinase: Srot_1757.
Step 3: dUTP => dUMP. dUTP + H2O <=> dUMP + Diphosphate (R02100, EC 3.6.1.23). Catalysed by dUTP diphosphatase: Srot_0967.
Step 4: dUMP => dTMP. dUMP + 5,10-Methylenetetrahydrofolate <=> Dihydrofolate + dTMP (R02101, EC 2.1.1.45). Catalysed by thymidylate synthase: Srot_1992.
Step 5: dTMP => dTDP. ATP + dTMP <=> ADP + dTDP (R02094, EC 2.7.4.9). Catalysed by dTMP kinase: Srot_1349, Srot_2216.
Step 6: dTDP <=> dTTP. ATP + dTDP <=> ADP + dTTP (R02093, EC 2.7.4.6). Catalysed by nucleoside-diphosphate kinase: Srot_1757.

Reaction sequence 2:
Step 1: UMP <=> UDP. ATP + UMP <=> ADP + UDP (R00158, EC 2.7.4.22). Catalysed by uridylate kinase: Srot_2664.
Step 2: UDP <=> UTP. ATP + UDP <=> ADP + UTP (R00156, EC 2.7.4.6). Catalysed by nucleoside-diphosphate kinase: Srot_1757.
Step 3: UTP => CTP. ATP + UTP + Ammonia <=> ADP + Orthophosphate + CTP (R00571, EC 6.3.4.2). Catalysed by CTP synthase: Srot_2546. Alternatively: ATP + UTP + L-Glutamine + H2O <=> ADP + Orthophosphate + CTP + L-Glutamate (R00573, EC 6.3.4.2). Catalysed by CTP synthase: Srot_2546.
Step 4: CTP <=> CDP. ATP + CDP <=> ADP + CTP (R00570, EC 2.7.4.6). Catalysed by nucleoside-diphosphate kinase: Srot_1757.

Reaction sequence 3:
Step 1: ADP => dADP. dADP + Thioredoxin disulfide + H2O <=> Thioredoxin + ADP (R02017, EC 1.17.4.1). Catalysed by ribonucleoside-diphosphate reductase alpha chain: Srot_1286; ribonucleoside-diphosphate reductase beta chain: Srot_1287.
Step 2: dADP => dATP. ATP + dADP <=> ADP + dATP (R01137, EC 2.7.4.6). Catalysed by nucleoside-diphosphate kinase: Srot_1757.
Step 3: New starting compound: GDP => dGDP. dGDP + Thioredoxin disulfide + H2O <=> GDP + Thioredoxin (R02019, EC 1.17.4.1). Catalysed by ribonucleoside-diphosphate reductase alpha chain: Srot_1286; ribonucleoside-diphosphate reductase beta chain: Srot_1287.
Step 4: dGDP => dGTP. ATP + dGDP <=> ADP + dGTP (R01857, EC 2.7.4.6). Catalysed by nucleoside-diphosphate kinase: Srot_1757.
Step 5: New starting compound: CDP => dCDP. dCDP + Thioredoxin disulfide + H2O <=> Thioredoxin + CDP (R02024, EC 1.17.4.1). Catalysed by ribonucleoside-diphosphate reductase alpha chain: Srot_1286; ribonucleoside-diphosphate reductase beta chain: Srot_1287.
Step 6: dCDP <=> dCTP. ATP + dCDP <=> ADP + dCTP (R02326, EC 2.7.4.6). Catalysed by nucleoside-diphosphate kinase: Srot_1757.
Step 7: New starting compound: UDP => dUDP. Reaction R02018 (Srot_1286, Srot_1287), as in step 1 of reaction sequence 1.
Step 8: dUDP <=> dUTP. Reaction R02331 (Srot_1757), as in step 2 of reaction sequence 1.

Reaction sequence 4:
Step 1: L-Glutamine => Carbamoyl phosphate. 2 ATP + L-Glutamine + HCO3- + H2O <=> 2 ADP + Orthophosphate + L-Glutamate + Carbamoyl phosphate (R00575, EC 6.3.5.5). Catalysed by carbamoyl-phosphate synthase large subunit: Srot_2299; carbamoyl-phosphate synthase small subunit: Srot_2313.
Step 2: Carbamoyl phosphate => N-Carbamoyl-L-aspartate. Carbamoyl phosphate + L-Aspartate <=> Orthophosphate + N-Carbamoyl-L-aspartate (R01397, EC 2.1.3.2). Catalysed by aspartate carbamoyltransferase catalytic subunit: Srot_2316.
Step 3: N-Carbamoyl-L-aspartate <=> (S)-Dihydroorotate. (S)-Dihydroorotate + H2O <=> N-Carbamoyl-L-aspartate (R01993, EC 3.5.2.3). Catalysed by dihydroorotase: Srot_2315.
Step 4: (S)-Dihydroorotate <=> Orotate. (S)-Dihydroorotate + Quinone <=> Orotate + Hydroquinone (R01868, EC 1.3.5.2). Catalysed by dihydroorotate dehydrogenase: Srot_1211.
Step 5: Orotate + 5-Phospho-alpha-D-ribose 1-diphosphate <=> Orotidine 5'-phosphate. Orotidine 5'-phosphate + Diphosphate <=> Orotate + 5-Phospho-alpha-D-ribose 1-diphosphate (R01870, EC 2.4.2.10). Catalysed by orotate phosphoribosyltransferase: Srot_1611.
Step 6: Orotidine 5'-phosphate => UMP. Orotidine 5'-phosphate <=> UMP + CO2 (R00965, EC 4.1.1.23). Catalysed by orotidine-5'-phosphate decarboxylase: Srot_2298.

Reaction sequence 5 (genes listed for only part of it):
Step 1: Uracil <=> 5,6-Dihydrouracil. Reaction R00978 or R00977. No gene is listed for this step.
Step 2: 5,6-Dihydrouracil <=> 3-Ureidopropionate. 5,6-Dihydrouracil + H2O <=> 3-Ureidopropionate (R02269, EC 3.5.2.2). Catalysed by dihydropyrimidinase: Srot_1578.
Step 3: 3-Ureidopropionate => beta-Alanine. 3-Ureidopropionate + H2O <=> beta-Alanine + CO2 + Ammonia (R00905, EC 3.5.1.6). Catalysed by beta-ureidopropionase / N-carbamoyl-L-amino-acid hydrolase: Srot_2484, Srot_2913.
Step 4: New starting compound: Thymine <=> (R)-5,6-Dihydrothymine. Reaction R01415 or R11026. No gene is listed for this step.
Step 5: (R)-5,6-Dihydrothymine <=> (R)-3-Ureidoisobutyrate. (R)-5,6-Dihydrothymine + H2O <=> (R)-3-Ureidoisobutyrate (R03055, EC 3.5.2.2). Catalysed by dihydropyrimidinase: Srot_1578.
Step 6: (R)-3-Ureidoisobutyrate => (R)-3-Amino-2-methylpropanoate. (R)-3-Ureidoisobutyrate + H2O <=> (R)-3-Amino-2-methylpropanoate + CO2 + Ammonia (R04666, EC 3.5.1.6). Catalysed by beta-ureidopropionase / N-carbamoyl-L-amino-acid hydrolase: Srot_2484, Srot_2913.

Further reactions:
Uracil => UMP. UMP + Diphosphate <=> Uracil + 5-Phospho-alpha-D-ribose 1-diphosphate (R00966, EC 2.4.2.9). Catalysed by uracil phosphoribosyltransferase: Srot_2971; pyrimidine operon attenuation protein / uracil phosphoribosyltransferase: Srot_2317.
dUMP => dUDP. ATP + dUMP <=> ADP + dUDP (R02098, EC 2.7.4.9). Catalysed by dTMP kinase: Srot_1349, Srot_2216.
Deoxyuridine <=> Uracil. Deoxyuridine + Orthophosphate <=> Uracil + 2-Deoxy-D-ribose 1-phosphate (R02484, EC 2.4.2.4). Catalysed by thymidine phosphorylase: Srot_2152.
Thymidine <=> Thymine + 2-Deoxy-D-ribose 1-phosphate. Thymidine + Orthophosphate <=> Thymine + 2-Deoxy-D-ribose 1-phosphate (R01570, EC 2.4.2.4). Catalysed by thymidine phosphorylase: Srot_2152.
dTTP => dTMP. dTTP + H2O <=> dTMP + Diphosphate (R11323, EC 3.6.1.-). Catalysed by nucleoside triphosphate pyrophosphatase: Srot_0521.
UTP => UMP. UTP + H2O <=> UMP + Diphosphate (R00662, EC 3.6.1.-). Catalysed by nucleoside triphosphate pyrophosphatase: Srot_0521.
CTP => CMP. CTP + H2O <=> CMP + Diphosphate (R00515, EC 3.6.1.-). Catalysed by nucleoside triphosphate pyrophosphatase: Srot_0521.
CMP <=> CDP. ATP + CMP <=> ADP + CDP (R00512, EC 2.7.4.25). Catalysed by CMP/dCMP kinase: Srot_1299.
dCMP <=> dCDP. ATP + dCMP <=> ADP + dCDP (R01665, EC 2.7.4.25). Catalysed by CMP/dCMP kinase: Srot_1299.
2'-Deoxy-5-hydroxymethylcytidine-5'-diphosphate => 2'-Deoxy-5-hydroxymethylcytidine-5'-triphosphate. 2'-Deoxy-5-hydroxymethylcytidine-5'-diphosphate + ATP <=> 2'-Deoxy-5-hydroxymethylcytidine-5'-triphosphate + ADP (R00139, EC 2.7.4.6). Catalysed by nucleoside-diphosphate kinase: Srot_1757.
Deoxycytidine => Deoxyuridine. Deoxycytidine + H2O <=> Deoxyuridine + Ammonia (R02485, EC 3.5.4.5). Catalysed by cytidine deaminase: Srot_2153.
dCTP => dUTP. dCTP + H2O <=> dUTP + Ammonia (R02325, EC 3.5.4.13). Catalysed by dCTP deaminase: Srot_1225.
Cytidine => Uridine. Cytidine + H2O <=> Uridine + Ammonia (R01878, EC 3.5.4.5). Catalysed by cytidine deaminase: Srot_2153.

The pathway described above: Pyrimidine metabolism - Segniliparus rotundus
KEGG pathway srt00240
Class: Metabolism > Nucleotide metabolism

Modules complete in this genome:
Pyrimidine ribonucleotide biosynthesis, UMP => UDP/UTP,CDP/CTP (M00052)
Deoxyribonucleotide biosynthesis, ADP/GDP/CDP/UDP => dATP/dGTP/dCTP/dUTP (M00053)
Pyrimidine deoxyribonucleotide biosynthesis, UDP => dTTP (M00938)
